# External stimuli response > temperature > heat response > transcriptional regulator (HsfA1)

Organism: Glycine max
Source: MapMan bin assignment (PLAZA 5.0)

Genes assigned to this bin (5):
HSF-33 HSF-04 HSF-24 HSF-02 HSF-17

Identifier: 26.4.2.1
Parent bin: External stimuli response > temperature > heat response
